Organism: Aeropyrum pernix K1, genome GCF_000011125.1 (Crenarchaeota); 5 of 15 orthologous groups of one pathway present.

- FabG, 3-oxoacyl-[acyl-carrier-protein] reductase (COG1028; EC 1.1.1.100): APE_RS03300 (WP_010866062.1, 260 aa), APE_RS04615 (WP_158298248.1, 259 aa), APE_RS08380 (WP_010867051.1, 250 aa)
  a (3R)-hydroxyacyl-[ACP] + NADP(+) = a 3-oxoacyl-[ACP] + NADPH + H(+)
- PaaJ, Acetyl-CoA acetyltransferase (COG0183; EC 2.3.1.9): APE_RS03355 (WP_010866072.1, 397 aa), APE_RS06295 (WP_241759747.1, 374 aa), APE_RS07075 (WP_010866799.1, 402 aa), APE_RS08005 (WP_010866977.1, 385 aa), APE_RS08010 (WP_010866978.1, 394 aa)
  2 acetyl-CoA = acetoacetyl-CoA + CoA
- FadB, 3-hydroxyacyl-CoA dehydrogenase (COG1250; EC 1.1.1.35): APE_RS05010 (WP_010866401.1, 669 aa)
  a (3S)-3-hydroxyacyl-CoA + NAD(+) = a 3-oxoacyl-CoA + NADH + H(+)
- CaiD, Enoyl-CoA hydratase/carnithine racemase (COG1024; EC 4.2.1.17;EC 4.2.1.149): APE_RS00165 (WP_010865456.1, 250 aa), APE_RS02190 (WP_010865848.1, 266 aa), APE_RS05010 (WP_010866401.1, 669 aa)
  (1) a 4-saturated-(3S)-3-hydroxyacyl-CoA = a (3E)-enoyl-CoA + H2O. (2) a (3S)-3-hydroxyacyl-CoA = a (2E)-enoyl-CoA + H2O; (R)-carnitinyl-CoA = crotonobetainyl-CoA + H2O
- CaiA, Acyl-CoA dehydrogenase (COG1960; EC 1.3.99.-): APE_RS01440 (WP_010865706.1, 543 aa), APE_RS02695 (WP_010865943.1, 345 aa), APE_RS04180 (WP_010866232.1, 91 aa), APE_RS05640 (WP_010866524.1, 389 aa), APE_RS07245 (WP_010866832.1, 399 aa), APE_RS07920 (WP_010866960.1, 405 aa)
Not found in this genome: AccA (COG0825), AccB (COG0511), AccC (COG0439), AccD (COG0777), FabD (COG0331), FabH (COG0332), FabA (COG0764), FabI (COG0623), FabB (COG0304), AcpP (COG0236)

Pathway or system: Fatty acids biosynthesis.
